# Carbohydrate metabolism > nucleotide sugar biosynthesis > UDP-N-acetylglucosamine biosynthesis > de novo biosynthesis

Organism: Pisum sativum
Source: MapMan bin assignment (PLAZA 5.0)

Carbohydrate metabolism > nucleotide sugar biosynthesis > UDP-N-acetylglucosamine biosynthesis > de novo biosynthesis > glutamine:fructose-6-phosphate amidotransferase (1):
Psat3g102600

Carbohydrate metabolism > nucleotide sugar biosynthesis > UDP-N-acetylglucosamine biosynthesis > de novo biosynthesis > glucosamine 6-phosphate N-acetyltransferase (1):
Psat3g033280

Carbohydrate metabolism > nucleotide sugar biosynthesis > UDP-N-acetylglucosamine biosynthesis > de novo biosynthesis > N-acetylglucosamine-phosphate mutase (1):
Psat2g174720

Carbohydrate metabolism > nucleotide sugar biosynthesis > UDP-N-acetylglucosamine biosynthesis > de novo biosynthesis > UDP-N-acetylglucosamine pyrophosphorylase (1):
- Psat7g088440

Identifier: 3.13.9.1
Parent bin: Carbohydrate metabolism > nucleotide sugar biosynthesis > UDP-N-acetylglucosamine biosynthesis
Child terms with annotated genes: Carbohydrate metabolism > nucleotide sugar biosynthesis > UDP-N-acetylglucosamine biosynthesis > de novo biosynthesis > glutamine:fructose-6-phosphate amidotransferase (1); Carbohydrate metabolism > nucleotide sugar biosynthesis > UDP-N-acetylglucosamine biosynthesis > de novo biosynthesis > glucosamine 6-phosphate N-acetyltransferase (1); Carbohydrate metabolism > nucleotide sugar biosynthesis > UDP-N-acetylglucosamine biosynthesis > de novo biosynthesis > N-acetylglucosamine-phosphate mutase (1); Carbohydrate metabolism > nucleotide sugar biosynthesis > UDP-N-acetylglucosamine biosynthesis > de novo biosynthesis > UDP-N-acetylglucosamine pyrophosphorylase (1)
